A KEGG organism pathway
Organism: Stutzerimonas zhaodongensis (Prokaryotes > Bacteria > other Gammaproteobacteria > Stutzerimonas)
Genes are placed on KEGG's reference pathway by orthology. The organism may not use every step.

## Reactions
  L-Asparagine => L-Aspartate. L-Asparagine + H2O <=> L-Aspartate + Ammonia (R00485, EC 3.5.1.1). Catalysed by L-asparaginase: KQ248_05720.
  3-Cyano-L-alanine => gamma-Glutamyl-beta-cyanoalanine. 3-Cyano-L-alanine + L-Glutamate <=> gamma-Glutamyl-beta-cyanoalanine + H2O (R03970, EC 2.3.2.2). Catalysed by gamma-glutamyltranspeptidase / glutathione hydrolase: KQ248_12040.
  3-Aminopropiononitrile => gamma-Glutamyl-beta-aminopropiononitrile. 3-Aminopropiononitrile + L-Glutamate <=> gamma-Glutamyl-beta-aminopropiononitrile + H2O (R03971, EC 2.3.2.2). Catalysed by gamma-glutamyltranspeptidase / glutathione hydrolase: KQ248_12040.
  Dhurrin => (S)-4-Hydroxymandelonitrile. Dhurrin + H2O <=> (S)-4-Hydroxymandelonitrile + beta-D-Glucose (R10035, EC 3.2.1.21). Catalysed by beta-glucosidase: bglX (KQ248_12125).
  Glycine <=> L-Serine. 5,10-Methylenetetrahydrofolate + Glycine + H2O <=> Tetrahydrofolate + L-Serine (R00945, EC 2.1.2.1). Catalysed by glycine hydroxymethyltransferase: KQ248_00425.
  Prunasin => Mandelonitrile. Prunasin + H2O <=> Mandelonitrile + D-Glucose (R02558, EC 3.2.1.21). Catalysed by beta-glucosidase: bglX.
  Amygdalin => Prunasin. Prunasin + D-Glucose <=> Amygdalin + H2O (R02985, EC 3.2.1.21). Catalysed by beta-glucosidase: bglX.
  Lotaustralin => (2R)-2-Hydroxy-2-methylbutanenitrile. Lotaustralin + H2O <=> (2R)-2-Hydroxy-2-methylbutanenitrile + beta-D-Glucose (R10039, EC 3.2.1.21). Catalysed by beta-glucosidase: bglX.
  Linamarin => Acetone cyanohydrin. Linamarin + H2O <=> Acetone cyanohydrin + beta-D-Glucose (R10040, EC 3.2.1.21). Catalysed by beta-glucosidase: bglX.

The pathway described above: Cyanoamino acid metabolism - Stutzerimonas zhaodongensis
KEGG pathway pzd00460
Class: Metabolism > Metabolism of other amino acids
